Tetrahydrofolate interconversion in endosymbiont of Riftia pachyptila (vent Ph05)

Class: One-carbon metabolism. Proteins placed by automatic annotation (unreviewed entries).

Member: glycine hydroxymethyltransferase (EC 2.1.2.1). Genes: glyA1 (Rifp1Sym_bb00260, G2DCH4)
  (6R)-5,10-methylene-5,6,7,8-tetrahydrofolate + glycine + H2O = (6S)-5,6,7,8-tetrahydrofolate + L-serine [RHEA:15481]
Member: methylenetetrahydrofolate reductase (NADH) (EC 1.5.1.54); methylenetetrahydrofolate reductase [NAD(P)H] (EC 1.5.1.20). Genes: metF (Rifp1Sym_cf00020, G2DES0)
  (6S)-5-methyl-5,6,7,8-tetrahydrofolate + NAD(+) = (6R)-5,10-methylene-5,6,7,8-tetrahydrofolate + NADH + H(+) [RHEA:19821]
Member: methenyltetrahydrofolate cyclohydrolase (EC 3.5.4.9); methylenetetrahydrofolate dehydrogenase (NADP(+)) (EC 1.5.1.5). Genes: folD (Rifp1Sym_ec00100, G2DH03)
  (6R)-5,10-methenyltetrahydrofolate + H2O = (6R)-10-formyltetrahydrofolate + H(+) [RHEA:23700]
  (6R)-5,10-methylene-5,6,7,8-tetrahydrofolate + NADP(+) = (6R)-5,10-methenyltetrahydrofolate + NADPH [RHEA:22812]
